Cell cycle organisation > cytokinesis > preprophase microtubule organization > microtubule orientation regulator (CLASP)
Zoysia japonica ssp. nagirizaki, MapMan bin assignment (PLAZA 5.0)

Identifier: 13.4.1.4
Parent bin: Cell cycle organisation > cytokinesis > preprophase microtubule organization

Genes assigned to this bin (1):
- Zjn_sc00056.1.g01860.1.sm.mkhc
